A KEGG organism pathway
Organism: Pezoporus occidentalis (night parrot) (Eukaryotes > Animals > Birds > Psittaciformes)
Projected from a reference pathway through KEGG orthologs, so not all of it need apply to this organism.
Only part of this genome's gene assignments is listed here.

Reactions:
- Phosphatidylcholine => Linoleate. Phosphatidylcholine + H2O <=> 1-Acyl-sn-glycero-3-phosphocholine + Linoleate (R07064, EC 3.1.1.4). Catalysed by secretory phospholipase A2: PLA2G12B (134160009), PLA2G10 (134160151), 134165772, PLA2G1B (134170321), PLA2G12A (134172998); phospholipase B1, membrane-associated: PLB1 (134173200).
- Linoleate => 9(10)-EpOME. Linoleate + Oxygen + NADPH + H+ <=> 9(10)-EpOME + NADP+ + H2O (R07055, EC 1.14.14.1). Catalysed by cytochrome P450 family 2 subfamily J: 134165799; cytochrome P450 family 3 subfamily A: 134161046.
- Linoleate => 12(13)-EpOME. Linoleate + Oxygen + NADPH + H+ <=> 12(13)-EpOME + NADP+ + H2O (R07056, EC 1.14.14.1). Catalysed by cytochrome P450 family 2 subfamily J: 134165799; cytochrome P450 family 3 subfamily A: 134161046.

This pathway is Linoleic acid metabolism - Pezoporus occidentalis (night parrot).
KEGG pathway pocc00591
Class: Metabolism > Lipid metabolism
